Organism: Haloplanus vescus. Proteins placed by automatic annotation (unreviewed entries).

Sub-pathway: D-ribose 5-phosphate from D-ribulose 5-phosphate (non-oxidative stage)
Step 1 of 1: ribose-5-phosphate isomerase (EC 5.3.1.6). Genes: rpiA (SAMN04488065_2189, A0A1H3Z7N1)
  aldehydo-D-ribose 5-phosphate = D-ribulose 5-phosphate [RHEA:14657]

Sub-pathway: D-ribulose 5-phosphate from D-glucose 6-phosphate (oxidative stage)
Step 1 of 3: glucose-6-phosphate dehydrogenase [NAD(P)(+)] (EC 1.1.1.363). Genes: SAMN04488065_2283 (A0A1H3ZCC6)
  D-glucose 6-phosphate + NAD(+) = 6-phospho-D-glucono-1,5-lactone + NADH + H(+) [RHEA:38215]

Not placed at a step:
Member: phosphogluconate dehydrogenase (NAD(+)-dependent, decarboxylating) (EC 1.1.1.343). Genes: SAMN04488065_1494 (A0A1H3XD19)
  6-phospho-D-gluconate + NAD(+) = D-ribulose 5-phosphate + CO2 + NADH [RHEA:33023]

Pathway: pentose phosphate pathway (carbohydrate degradation) in Haloplanus vescus.
